DNA damage response > DNA repair polymerase activities > DNA polymerase eta (POLH)
Pisum sativum, MapMan bin assignment (PLAZA 5.0)

Identifier: 14.2.1
Parent bin: DNA damage response > DNA repair polymerase activities

Genes assigned to this bin (1):
- Psat7g087560
